A KEGG organism pathway
Organism: Acinetobacter calcoaceticus (Prokaryotes > Bacteria > other Gammaproteobacteria > Acinetobacter)
The steps and any description are KEGG's general ones. This genome's genes are matched to them by orthology.

Reaction sequence 1:
1) 5-(2-Hydroxyethyl)-4-methylthiazole => 4-Methyl-5-(2-phosphooxyethyl)thiazole. ATP + 5-(2-Hydroxyethyl)-4-methylthiazole <=> ADP + 4-Methyl-5-(2-phosphooxyethyl)thiazole (R04448, EC 2.7.1.50). Catalysed by hydroxyethylthiazole kinase: BUM88_11940.
2) New starting compound: 4-Amino-5-hydroxymethyl-2-methylpyrimidine => 4-Amino-2-methyl-5-(phosphooxymethyl)pyrimidine. ATP + 4-Amino-5-hydroxymethyl-2-methylpyrimidine <=> ADP + 4-Amino-2-methyl-5-(phosphooxymethyl)pyrimidine (R03471, EC 2.7.1.49). Catalysed by hydroxymethylpyrimidine/phosphomethylpyrimidine kinase: BUM88_03905.
3) 4-Amino-2-methyl-5-(phosphooxymethyl)pyrimidine => 4-Amino-5-hydroxymethyl-2-methylpyrimidine diphosphate. ATP + 4-Amino-2-methyl-5-(phosphooxymethyl)pyrimidine <=> ADP + 4-Amino-5-hydroxymethyl-2-methylpyrimidine diphosphate (R04509, EC 2.7.4.7). Catalysed by hydroxymethylpyrimidine/phosphomethylpyrimidine kinase: BUM88_03905.
4) 4-Amino-5-hydroxymethyl-2-methylpyrimidine diphosphate + 4-Methyl-5-(2-phosphooxyethyl)thiazole => Thiamin monophosphate. 4-Amino-5-hydroxymethyl-2-methylpyrimidine diphosphate + 4-Methyl-5-(2-phosphooxyethyl)thiazole <=> Diphosphate + Thiamin monophosphate (R03223, EC 2.5.1.3). Catalysed by thiamine-phosphate pyrophosphorylase: BUM88_14495, BUM88_13830.

Reaction sequence 2 (genes listed for only part of it):
1) Sulfur-carrier protein => Adenylyl-[sulfur-carrier protein]. Reaction R07459. No gene is listed for this step.
2) Adenylyl-[sulfur-carrier protein] => Thiocarboxy-[sulfur-carrier protein]. Reaction R07461. No gene is listed for this step.
3) New starting compound: Glycine => Iminoglycine. Glycine + Oxygen <=> Iminoglycine + Hydrogen peroxide (R07463, EC 1.4.3.19). Catalysed by glycine oxidase: BUM88_04285.
4) 1-Deoxy-D-xylulose 5-phosphate + Iminoglycine + Thiocarboxy-[sulfur-carrier protein] => 2-[(2R,5Z)-2-Carboxy-4-methylthiazol-5(2H)-ylidene]ethyl phosphate. 1-Deoxy-D-xylulose 5-phosphate + Iminoglycine + Thiocarboxy-[sulfur-carrier protein] <=> 2-[(2R,5Z)-2-Carboxy-4-methylthiazol-5(2H)-ylidene]ethyl phosphate + Sulfur-carrier protein + 2 H2O (R10247, EC 2.8.1.10). Catalysed by thiazole synthase: BUM88_12980.
5) 2-[(2R,5Z)-2-Carboxy-4-methylthiazol-5(2H)-ylidene]ethyl phosphate => 2-(2-Carboxy-4-methylthiazol-5-yl)ethyl phosphate. Reaction R09977. No gene is listed for this step.
6) New starting compound: Aminoimidazole ribotide => 4-Amino-2-methyl-5-(phosphooxymethyl)pyrimidine. Aminoimidazole ribotide + S-Adenosyl-L-methionine <=> 4-Amino-2-methyl-5-(phosphooxymethyl)pyrimidine + 5'-Deoxyadenosine + L-Methionine + Formate + CO (R03472, EC 4.1.99.17). Catalysed by phosphomethylpyrimidine synthase: BUM88_01165.
7) 4-Amino-2-methyl-5-(phosphooxymethyl)pyrimidine => 4-Amino-5-hydroxymethyl-2-methylpyrimidine diphosphate. Reaction R04509 (BUM88_03905), as in step 3 of reaction sequence 1.
8) 4-Amino-5-hydroxymethyl-2-methylpyrimidine diphosphate + 2-(2-Carboxy-4-methylthiazol-5-yl)ethyl phosphate => Thiamin monophosphate. 4-Amino-5-hydroxymethyl-2-methylpyrimidine diphosphate + 2-(2-Carboxy-4-methylthiazol-5-yl)ethyl phosphate <=> Thiamin monophosphate + Diphosphate + CO2 (R10712, EC 2.5.1.3). Catalysed by thiamine-phosphate pyrophosphorylase: BUM88_14495, BUM88_13830.
9) Thiamin monophosphate => Thiamin diphosphate. ATP + Thiamin monophosphate <=> ADP + Thiamin diphosphate (R00617, EC 2.7.4.16). Catalysed by thiamine-monophosphate kinase: BUM88_19150.

Further reactions:
  Thiamin monophosphate => Thiamine. Thiamin monophosphate + H2O <=> Thiamine + Orthophosphate (R02135, EC 3.1.3.100). Catalysed by ribosome biogenesis GTPase / thiamine phosphate phosphatase: BUM88_02615.
  Thiamin diphosphate => Thiamin monophosphate. Thiamin diphosphate + H2O <=> Thiamin monophosphate + Orthophosphate (R00615, EC 3.6.1.-). Catalysed by ribosome biogenesis GTPase / thiamine phosphate phosphatase: BUM88_02615.
  Thiamin diphosphate => Thiamin triphosphate. Thiamin diphosphate + ADP <=> Thiamin triphosphate + AMP (R11319, EC 2.7.4.3). Catalysed by adenylate kinase: BUM88_04950.
  Thiamine => 4-Amino-5-hydroxymethyl-2-methylpyrimidine + 5-(2-Hydroxyethyl)-4-methylthiazole. Thiamine + H2O <=> 4-Amino-5-hydroxymethyl-2-methylpyrimidine + 5-(2-Hydroxyethyl)-4-methylthiazole + H+ (R02133, EC 3.5.99.2). Catalysed by thiaminase (transcriptional activator TenA): BUM88_18615.
  4-Amino-5-aminomethyl-2-methylpyrimidine => 4-Amino-5-hydroxymethyl-2-methylpyrimidine. 4-Amino-5-aminomethyl-2-methylpyrimidine + H2O <=> 4-Amino-5-hydroxymethyl-2-methylpyrimidine + Ammonia (R09993, EC 3.5.99.2). Catalysed by thiaminase (transcriptional activator TenA): BUM88_18615.
  D-Glyceraldehyde 3-phosphate + Pyruvate => 1-Deoxy-D-xylulose 5-phosphate. Pyruvate + D-Glyceraldehyde 3-phosphate <=> 1-Deoxy-D-xylulose 5-phosphate + CO2 (R05636, EC 2.2.1.7). Catalysed by 1-deoxy-D-xylulose-5-phosphate synthase: BUM88_17515.
  [Enzyme]-cysteine + L-Cysteine => [Enzyme]-S-sulfanylcysteine. [Enzyme]-cysteine + L-Cysteine <=> [Enzyme]-S-sulfanylcysteine + L-Alanine (R07460, EC 2.8.1.7). Catalysed by cysteine desulfurase: BUM88_08865.

This pathway is Thiamine metabolism - Acinetobacter calcoaceticus.
KEGG pathway acal00730
Class: Metabolism > Metabolism of cofactors and vitamins

Modules complete in this genome:
  Thiamine salvage pathway, HMP/HET => TMP (M00899)
